Glycerophospholipid metabolism - Aggregatibacter segnis
KEGG pathway aseg00564
Organism: Aggregatibacter segnis (Prokaryotes > Bacteria > other Gammaproteobacteria > Aggregatibacter)
Derived from the reference map by orthology, which does not show that the pathway is active here.
Class: Metabolism > Lipid metabolism

Phosphatidylethanolamine (PE) biosynthesis, PA => PS => PE (module M00093, complete in this genome)
Step 1: Phosphatidate => CDP-diacylglycerol. CTP + Phosphatidate <=> Diphosphate + CDP-diacylglycerol (R01799, EC 2.7.7.41). Catalysed by phosphatidate cytidylyltransferase: cdsA_1 (NCTC10977_00773), cdsA_2 (NCTC10977_00785).
Step 2: CDP-diacylglycerol => Phosphatidylserine. CDP-diacylglycerol + L-Serine <=> CMP + Phosphatidylserine (R01800, EC 2.7.8.8). Catalysed by CDP-diacylglycerol---serine O-phosphatidyltransferase: pssA (NCTC10977_00700).
Step 3: Phosphatidylserine => Phosphatidylethanolamine. Phosphatidylserine <=> Phosphatidylethanolamine + CO2 (R02055, EC 4.1.1.65). Catalysed by phosphatidylserine decarboxylase: psd (NCTC10977_00800).

Further reactions
1,2-Diacyl-sn-glycerol => Phosphatidate. ATP + 1,2-Diacyl-sn-glycerol <=> ADP + Phosphatidate (R02240, EC 2.7.1.107). Catalysed by diacylglycerol kinase (ATP): dgkA (NCTC10977_00215).
sn-Glycero-3-phosphocholine => sn-Glycerol 3-phosphate + Choline. sn-Glycero-3-phosphocholine + H2O <=> Choline + sn-Glycerol 3-phosphate (R01030, EC 3.1.4.46). Catalysed by glycerophosphoryl diester phosphodiesterase: glpQ (NCTC10977_00146).
sn-Glycerol 3-phosphate <=> Glycerone phosphate. sn-Glycerol 3-phosphate + NAD+ <=> Glycerone phosphate + NADH + H+ (R00842, EC 1.1.1.94). Catalysed by glycerol-3-phosphate dehydrogenase (NAD(P)+): gpsA (NCTC10977_00453).
1-Acyl-sn-glycerol 3-phosphate => Phosphatidate. Phosphatidate + CoA <=> 1-Acyl-sn-glycerol 3-phosphate + Acyl-CoA (R02241, EC 2.3.1.51). Catalysed by 1-acyl-sn-glycerol-3-phosphate acyltransferase: plsC (NCTC10977_00035).
sn-Glycerol 3-phosphate <=> Glycerone phosphate. sn-Glycerol 3-phosphate + NADP+ <=> Glycerone phosphate + NADPH + H+ (R00844, EC 1.1.1.94). Catalysed by glycerol-3-phosphate dehydrogenase (NAD(P)+): gpsA.
sn-Glycerol 3-phosphate <=> Glycerone phosphate. sn-Glycerol 3-phosphate + FAD <=> Glycerone phosphate + FADH2 (R00848, EC 1.1.5.3). Catalysed by glycerol-3-phosphate dehydrogenase: glpD (NCTC10977_01340).
sn-Glycerol 3-phosphate => 1-Acyl-sn-glycerol 3-phosphate. sn-Glycerol 3-phosphate + Acyl-CoA <=> 1-Acyl-sn-glycerol 3-phosphate + CoA (R00851, EC 2.3.1.15). Catalysed by glycerol-3-phosphate O-acyltransferase: plsB (NCTC10977_00753).
sn-Glycerol 3-phosphate => 1-Acyl-sn-glycerol 3-phosphate. Acyl phosphate + sn-Glycerol 3-phosphate <=> 1-Acyl-sn-glycerol 3-phosphate + Orthophosphate (R12241, EC 2.3.1.275). Catalysed by acyl phosphate:glycerol-3-phosphate acyltransferase: plsY (NCTC10977_00876).
sn-Glycero-3-phosphoethanolamine => Ethanolamine + sn-Glycerol 3-phosphate. sn-Glycero-3-phosphoethanolamine + H2O <=> Ethanolamine + sn-Glycerol 3-phosphate (R01470, EC 3.1.4.46). Catalysed by glycerophosphoryl diester phosphodiesterase: glpQ.
CDP-diacylglycerol => Phosphatidylglycerophosphate. CDP-diacylglycerol + sn-Glycerol 3-phosphate <=> CMP + Phosphatidylglycerophosphate (R01801, EC 2.7.8.5). Catalysed by CDP-diacylglycerol---glycerol-3-phosphate 3-phosphatidyltransferase: pgsA (NCTC10977_01235).
Phosphatidylglycerophosphate => Phosphatidylglycerol. Phosphatidylglycerophosphate + H2O <=> Phosphatidylglycerol + Orthophosphate (R02029, EC 3.1.3.27). Catalysed by phosphatidylglycerophosphatase A: pgpA (NCTC10977_01538); phosphatidylglycerophosphatase B: pgpB (NCTC10977_01205).
Phosphatidylglycerol => Cardiolipin. 2 Phosphatidylglycerol <=> Cardiolipin + Glycerol (R07390, EC 2.7.8.-). Catalysed by cardiolipin synthase A/B: cls (NCTC10977_01367).

Other genes on the map
NCTC10977_00694: lysophospholipase L2 [K01048; EC 3.1.1.5]

Modules complete in this genome
Phosphatidylethanolamine (PE) biosynthesis, PA => PS => PE (M00093)
